EMBL GEMs Salimicrobium halophilum DSM 4771: 4 hydroxyphenylacetate catabolism
Organism: Salimicrobium halophilum DSM 4771
6 reactions and 1 gene.
The model file names no subsystems; reactions are grouped by the subsystem or pathway that their identifiers have in BiGG, VMH, KEGG or MetaCyc, so a group may be only a fragment of its pathway.

- H+ + NADH + O2 + 4-Hydroxyphenylacetate → H2O + NAD+ + 3-4-Dihydroxyphenylacetate in the cytosol. 4 hydroxyphenylacetate 3 monooxygenase nadh (EC 1.14.14.9), no gene assigned.
- O2 + 3-4-Dihydroxyphenylacetate → H+ + 2-Hydroxy-5-carboxymethylmuconate-Semialdehyde in the cytosol. 3 4 dihydroxyphenylacetate 2 3 dioxygenase (EC 1.13.11.15), no gene assigned.
- H2O + NAD+ + 2-Hydroxy-5-carboxymethylmuconate-Semialdehyde → 2 H+ + NADH + 5-Carboxymethyl-2-hydroxymuconate in the cytosol. 4 carboxy 2 hydroxymuconate 6 semialdehyde dehydrogenase (EC 1.2.1.60), no gene assigned.
- H+ + 5-Carboxy-2-oxohept-3-enedioate → CO2 + 2-Hydroxyhepta-2-4-dienedioate in the cytosol. 5 carboxy 2 oxohept 3 enedioate decarboxylation, encoded by WP_093194569.1.
- H2O + 2-Hydroxyhepta-2-4-dienedioate → 4-Hydroxy-2-ketopimelate in the cytosol. 2hh24dd hydratase, no gene assigned.
- 4-Hydroxy-2-ketopimelate → Pyruvate + Succinic semialdehyde in the cytosol. 4h2kpi Lyase (EC 4.1.2.52), no gene assigned.